One subsystem of Fumigatus_GEM (panAsp-GEM), a genome-scale metabolic model of Aspergillus fumigatus: 3 reactions and 7 genes.
The model file names no subsystems; reactions are grouped by the subsystem or pathway that their identifiers have in BiGG, VMH, KEGG or MetaCyc, so a group may be only a fragment of its pathway.

1. N-methylputrescine oxidase, EC 1.4.3.21
   H2O + oxygen + N-methylputrescine → N-methylaminobutanal + H2O2 + NH3  (nucleus)
   Genes: AFUA_7G04180 or AFUA_5G07360 or AFUA_7G08470 or AFUA_3G00680 or AFUA_5G01470 or AFUA_3G14590 or AFUA_1G13440
   Rhea 71018; KEGG R05334

2. N-methylputrescine oxidase, EC 1.4.3.21
   H2O + oxygen + N-methylputrescine → N-methylaminobutanal + H2O2 + NH3  (cytoplasm)
   Genes: AFUA_7G04180 or AFUA_5G07360 or AFUA_7G08470 or AFUA_3G00680 or AFUA_5G01470 or AFUA_3G14590 or AFUA_1G13440
   Rhea 71018; KEGG R05334

3. N-methylputrescine oxidase, EC 1.4.3.21
   H2O + oxygen + N-methylputrescine → N-methylaminobutanal + H2O2 + NH3  (peroxisome)
   Genes: AFUA_7G04180 or AFUA_5G07360 or AFUA_7G08470 or AFUA_3G00680 or AFUA_5G01470 or AFUA_3G14590 or AFUA_1G13440
   Rhea 71018; KEGG R05334

Subsystem: N-methyl-Δ1-pyrrolinium cation biosynthesis